Lipid metabolism > fatty acid biosynthesis > plastidial fatty acid synthase (ptFAS) system > termination of fatty acid chains > palmitoyl-ACP thioesterase (FATB)
Spirodela polyrhiza, MapMan bin assignment (PLAZA 5.0)

Identifier: 5.1.4.7.2
Parent bin: Lipid metabolism > fatty acid biosynthesis > plastidial fatty acid synthase (ptFAS) system > termination of fatty acid chains

Genes assigned to this bin (2):
- Spipo21G0008900
- Spipo27G0017100
